Protein export - Nematostella vectensis (starlet sea anemone)
KEGG pathway nve03060
Organism: Nematostella vectensis (starlet sea anemone) (Eukaryotes > Animals > other Eumetazoa > Cnidarians)
The steps and any description are KEGG's general ones. This genome's genes are matched to them by orthology.
Class: Genetic Information Processing > Folding, sorting and degradation

The protein export is the active transport of proteins from the cytoplasm to the exterior of the cell, or to the periplasmic compartment in Gram-negative bacteria. The sec dependent pathway is the general protein export system that transports newly synthesized proteins into or across the cell membrane. The translocation channel is formed from a conserved trimeric membrane protein complex, called the Sec61/SecY complex. The twin-arginine translocation (Tat) pathway is another protein transport system that transports folded proteins in bacteria, archaea, and chloroplasts. Many Tat systems comprise three functionally different membrane proteins, TatA, TatB, and TatC, but TatA and TatE seem to have overlapping functions, with TatA having by far the more important role.

Genes:
  5519491: mitochondrial inner membrane protein OXA1L isoform X2 [K03217]
  116604479: signal recognition particle 54 kDa protein [K03106; EC 3.6.5.4]
  5521854: signal recognition particle 54 kDa protein [K03106; EC 3.6.5.4]
  5507445: protein transport protein Sec61 subunit alpha [K10956]
  116605836: protein transport protein Sec61 subunit beta-like [K09481]
  5521678: protein transport protein Sec61 subunit beta [K09481]
  5520080: translocation protein SEC62 isoform X2 [K12275]
  5518792: translocation protein SEC63 homolog [K09540]
  5504498: endoplasmic reticulum chaperone BiP [K09490; EC 5.6.1.10]
  116619400: signal recognition particle 9 kDa protein-like [K03109]
  5508943: signal recognition particle 14 kDa protein [K03104]
  5519783: signal recognition particle subunit SRP72 [K03108]
  5503891: signal recognition particle subunit SRP68 isoform X1 [K03107]
  5520293: signal recognition particle 19 kDa protein [K03105]
  5518191: signal recognition particle receptor subunit alpha homolog [K13431]
  5522194: signal recognition particle receptor subunit beta [K12272]
  5518228: ATPase ASNA1 homolog [K01551; EC 7.3.2.7, 7.3.-.-]
  5520630: Golgi to ER traffic protein 4 homolog [K23387]
  5519002: ubiquitin-like protein 4A [K23388]
  5515305: LOW QUALITY PROTEIN: large proline-rich protein bag6 [K23390]
  116605012: small glutamine-rich tetratricopeptide repeat-containing protein alpha-like [K16365]
  116611891: small glutamine-rich tetratricopeptide repeat-containing protein alpha-like [K16365]
  5503252: tail-anchored protein insertion receptor WRB isoform X1 [K22384]
  5513393: transmembrane protein 208 [K27164]
  5510034: signal peptidase complex subunit 1 [K12946; EC 3.4.-.-]
  5515210: probable signal peptidase complex subunit 2 [K12947; EC 3.4.-.-]
  5516406: signal peptidase complex subunit 3 [K12948; EC 3.4.-.-]
  5512782: signal peptidase complex catalytic subunit SEC11A [K13280; EC 3.4.21.89]
  5519829: mitochondrial inner membrane protease subunit 1 isoform X3 [K09647; EC 3.4.21.-]
  5504509: mitochondrial inner membrane protease subunit 2 isoform X1 [K09648; EC 3.4.21.-]
  5504510: mitochondrial inner membrane protease subunit 2 isoform X1 [K09648; EC 3.4.21.-]
